Protoheme biosynthesis in Lipotes vexillifer

Class: Porphyrin-containing compound metabolism. Proteins placed by automatic annotation (unreviewed entries).

Sub-pathway: protoheme from protoporphyrin-IX
Step 1 of 1: protoporphyrin ferrochelatase (EC 4.98.1.1). Genes: FECH (A0A340WN79)
  heme b + 2 H(+) = protoporphyrin IX + Fe(2+) [RHEA:22584]
